Organism: Lentibacillus persicus. Proteins placed by automatic annotation (unreviewed entries).

Sub-pathway: glutaryl-CoA from L-lysine
Step 6 of 6: dihydrolipoyllysine-residue succinyltransferase (EC 2.3.1.61). Genes: SAMN05216238_10749 (A0A1I1X0C5)
  N(6)-[(R)-dihydrolipoyl]-L-lysyl-[protein] + succinyl-CoA = N(6)-[(R)-S(8)-succinyldihydrolipoyl]-L-lysyl-[protein] + CoA [RHEA:15213]

Pathway: L-lysine degradation via saccharopine pathway (amino-acid degradation) in Lentibacillus persicus.
